peptidoglycan recycling I in Hypericibacter adhaerens
Subsystem of Hypericibacter-adhaerens (paromita98/RECONSTRUCTION-OF-GENOME-SCALE-METABOLIC-MODEL), a genome-scale metabolic model of Hypericibacter adhaerens. It holds 6 reactions and 4 genes.

- D-Glucosamine1-phosphate ⇌ D-Glucosamine phosphate in the cytosol. D-Glucosamine 1-phosphate 1,6-phosphomutase (EC 5.4.2.10), encoded by NZ_CP042582_1_4367469_4366132.
- Acetyl-CoA + D-Glucosamine1-phosphate → H+ + CoA + N-Acetyl-D-glucosamine1-phosphate in the cytosol. Acetyl-CoA:D-glucosamine-1-phosphate N-acetyltransferase (EC 2.3.1.157), encoded by NZ_CP042582_1_4081521_4080205.
- UTP + N-Acetyl-D-glucosamine1-phosphate ⇌ PPi + UDP-N-acetylglucosamine in the cytosol. UTP:N-acetyl-alpha-D-glucosamine-1-phosphate uridylyltransferase (EC 2.7.7.23), encoded by NZ_CP042582_1_4081521_4080205.
- Phosphoenolpyruvate + UDP-N-acetylglucosamine → Phosphate + UDP-N-acetylglucosamine enolpyruvate in the cytosol. Phosphoenolpyruvate:UDP-N-acetyl-D-glucosamine 1-carboxyvinyl-transferase (EC 2.5.1.7), encoded by NZ_CP042582_1_4132572_4131295.
- H+ + NADH + UDP-N-acetylglucosamine enolpyruvate → NAD + UDP-MurNAc in the cytosol. UDP-N-acetylmuramate:NADP+ oxidoreductase (EC 1.3.1.98, 1.1.1.158), encoded by NZ_CP042582_1_1274233_1273325.
- H+ + NADPH + UDP-N-acetylglucosamine enolpyruvate → NADP + UDP-MurNAc in the cytosol. UDP-N-acetylmuramate:NADP+ oxidoreductase (EC 1.3.1.98, 1.1.1.158), encoded by NZ_CP042582_1_1274233_1273325.

Genes: NZ_CP042582_1_4081521_4080205, NZ_CP042582_1_4132572_4131295, NZ_CP042582_1_4367469_4366132, NZ_CP042582_1_1274233_1273325